Carbohydrate-active enzymes of one genome, by CAZy family (locus or protein name [GenBank protein]).
Glycoside Hydrolases (GH) in 12 proteins; GlycosylTransferases (GT) in 22 proteins; Carbohydrate Esterases (CE) in 2 proteins; Carbohydrate-Binding Modules (CBM) in 2 proteins

GH3
  AVI50_00710 [APS49538.1]
  AVI50_11025 [APS51313.1]
GH17
  AVI50_01185 [APS49622.1]
GH23
  AVI50_01920 [APS49751.1]
GH23+CBM50+CBM50+CBM50+CBM50+CBM50
  AVI50_02300 [APS49815.1]
GH32
  AVI50_00080 [APS49431.1]
GH73
  AVI50_05030 [APS50271.1]
GH103
  AVI50_08745 [APS50924.1]
GHnc
  AVI50_04485 [APS50176.1]
  AVI50_03785 [APS50050.1]
  AVI50_01140 [APS49614.1]
  AVI50_14160 [APS51859.1]
GT2
  AVI50_11300 [APS51357.1]
  AVI50_14305 [APS52277.1]
  AVI50_06510 [APS50533.1]
  AVI50_10200 (fragment) [APS51173.1]
  AVI50_14310 [APS51885.1]
GT4
  AVI50_12985 [APS51653.1]
  AVI50_13000 [APS51654.1]
  AVI50_11315 [APS51360.1]
  AVI50_11310 [APS51359.1]
GT9
  AVI50_14295 (fragment) [APS52276.1]
  AVI50_14300 [APS51884.1]
GT19
  AVI50_14595 [APS51934.1]
GT28
  AVI50_10870 (MurG) [APS52236.1]
GT30
  AVI50_14320 [APS51887.1]
GT41
  AVI50_00940 [APS49581.1]
  AVI50_00895 [APS49573.1]
GT51
  AVI50_10035 [APS51144.1]
  AVI50_09405 [APS51038.1]
GT83
  AVI50_06525 [APS50535.1]
GT119
  AVI50_10865 [APS51287.1]
  AVI50_08750 [APS52204.1]
GTnc
  AVI50_13055 [APS51665.1]
CE4
  AVI50_08705 [APS50917.1]
CE11
  AVI50_10900 [APS51293.1]
CBM50
  AVI50_03940 [APS50076.1]

The entry described above is Piscirickettsia salmonis PM23019A.